hexaprenyl diphosphate biosynthesis

Organism: Zea mays CML69
Source: MaizeGDB_E2P2_CML69 E2P2 pathway table (computationally predicted pathway/genome database)

Reaction steps:
1. (2E,6E)-farnesyl diphosphate + 3 3-methylbut-3-en-1-yl diphosphate => all-trans-hexaprenyl diphosphate + 3 diphosphate (EC 2.5.1.83; TRANS-PENTAPRENYLTRANSFERASE-RXN)
   enzyme: hexaprenyl-diphosphate synthase [(2E,6E)-farnesyl-diphosphate specific], encoded by Zm00020ab301270

Genes (1): Zm00020ab301270

Identifier: HEXPPSYN-PWY
Pathway class: All-trans Polyprenyl Diphosphate Biosynthesis
Linked pathways: (2E,6E)-farnesyl diphosphate -> trans, trans-farnesyl diphosphate biosynthesis -> superpathway of ergosterol biosynthesis I; all-trans-hexaprenyl diphosphate -> ubiquinol-6 biosynthesis from 4-hydroxybenzoate (eukaryotic) -> ubiquinol-6 biosynthesis from 4-aminobenzoate (yeast)
Evidence in the reference record: computational

Summary (from the reference record of this pathway):
In this pathway multiple units of isopentenyl diphosphate (IPP) undergo a series of polymerizations to form a polyisoprenoid chain.

The sequential addition of isoprenyl units to (2E,6E)-farnesyl diphosphate is performed by polyprenyl diphosphate synthase enzymes such as the Escherichia coli enzyme octaprenyl diphosphate synthase.

Additional isoprenoid units are added to a maximal length that is determined by the specific enzyme. Most organisms generate polyprenyl chains of predominantly one length. Once completed, the polyprenyl chain is incorporated into other molecules, such as quinones. The enzyme that attaches the polyprenyl chain to the quinone precursor molecule does not have a preference towards a particular length. Thus, the length of the polyprenyl chain in the mature quinone molecule is determined by the predominant polyprenyl diphosphate synthase enzyme of the organism.

In most organisms there is one type of a predominant quinone, with a specific polyprenyl chain length. However, most organisms also have minor amounts of quinones with a different polyprenyl chain length. Quinones that contain a chain of 6 isoprenyl units are not common in bacteria, although they are quite common in yeast. Among the bacteria whose primary quinone contains a 6-isoprenyl chain are members of the Gram-negative genera Helicobacter pylori [PMID 8674971], Capnocytophaga and Desulfovibrio, as well as some members of the Gram-positive genus Staphylococcus. For a review detailing the polyprenyl chain length distribution in different bacteria, see [PMID 7022156].

In Saccharomyces cerevisiae the initial addition of two isoprenyl units to form (2E,6E)-farnesyl diphosphate is catalyzed by farnesyl diphosphate synthase, encoded by FPP1. An additional unit is added by farnesyltranstransferase (encoded by BTS1), resulting in formation of geranylgeranyl diphosphate. The last enzyme in this pathway is hexaprenyl diphosphate synthase (encoded by COQ1), which adds additional isoprenoid units to a maximal length of 6 units. When yeast COQ1 mutants are complemented with homologs from other organisms, ubiquinone biosynthesis is restored, but the tail lenghth of the quinone depends on the source of the enzyme [PMID 9324242].
